Ribosome - Marinicellulosiphila megalodicopiae
KEGG pathway mmeg03010
Organism: Marinicellulosiphila megalodicopiae (Prokaryotes > Bacteria > other Gammaproteobacteria > Marinicellulosiphila)
Projected from a reference pathway through KEGG orthologs, so not all of it need apply to this organism.
Only part of this genome's gene assignments is listed here.
Class: Genetic Information Processing > Translation

Genes
  TYM08_P3642: large subunit ribosomal protein L15 [K02876]
  TYM08_P2586: large subunit ribosomal protein L31 [K02909]
  TYM08_P3652: small subunit ribosomal protein S17 [K02961]
  TYM08_P2315: small subunit ribosomal protein S6 [K02990]
